IMPORTMODELS (hanpo-GEM): Inositol phosphate metabolism (part 2 of 2)
Organism: Rhodotorula toruloides
199 reactions and 20 genes.

104. PI 3,5-P2 phosphatase (1-16:0, 2-16:1), cell envelope, EC 3.1.3.-, 3.1.3.36
   H2O + 1-phosphatidyl-1D-myo-inositol 3,5-bisphosphate (1-16:0, 2-16:1) → 1-phosphatidyl-1D-myo-inositol 3-phosphate (1-16:0, 2-16:1) + phosphate  (cell envelope)
   Genes: RHTO_02876 or RHTO_02964
   Note: Included by getModelFromHomology

105. PI 3-P phosphatase (1-16:0, 2-16:1), cell envelope, EC 3.1.3.-, 3.1.3.36
   H2O + 1-phosphatidyl-1D-myo-inositol 3-phosphate (1-16:0, 2-16:1) → 1-phosphatidyl-1D-myo-inositol (1-16:0, 2-16:1) + phosphate  (cell envelope)
   Genes: RHTO_02876 or RHTO_02964
   Note: Included by getModelFromHomology

106. phosphatidylinositol 4-kinase (1-16:0, 2-16:1), cell envelope, EC 2.7.1.67
   ATP + 1-phosphatidyl-1D-myo-inositol (1-16:0, 2-16:1) → H+ + ADP + 1-phosphatidyl-1D-myo-inositol 4-phosphate (1-16:0, 2-16:1)  (cell envelope)
   Genes: RHTO_02338 or RHTO_02780 or RHTO_03971
   Note: Included by getModelFromHomology

107. PI 4-P 5-kinase (1-16:0, 2-16:1), cell envelope, EC 2.7.1.68
   ATP + 1-phosphatidyl-1D-myo-inositol 4-phosphate (1-16:0, 2-16:1) → H+ + ADP + 1-phosphatidyl-1D-myo-inositol 4,5-bisphosphate (1-16:0, 2-16:1)  (cell envelope)
   Genes: RHTO_00646
   Note: Included by getModelFromHomology

108. PI 4,5-P2 phosphatase (1-16:0, 2-16:1), cell envelope, EC 3.1.3.-, 3.1.3.36
   1-phosphatidyl-1D-myo-inositol 4,5-bisphosphate (1-16:0, 2-16:1) + H2O → 1-phosphatidyl-1D-myo-inositol 4-phosphate (1-16:0, 2-16:1) + phosphate  (cell envelope)
   Genes: RHTO_02876 or RHTO_02964
   Note: Included by getModelFromHomology

109. PI 4-P phosphatase (1-16:0, 2-16:1), cell envelope, EC 3.1.3.-, 3.1.3.36
   1-phosphatidyl-1D-myo-inositol 4-phosphate (1-16:0, 2-16:1) + H2O → 1-phosphatidyl-1D-myo-inositol (1-16:0, 2-16:1) + phosphate  (cell envelope)
   Genes: RHTO_02876 or RHTO_02964
   Note: Included by getModelFromHomology

110. PI 3,5-P2 phosphatase (1-16:1, 2-16:1), cell envelope, EC 3.1.3.-, 3.1.3.36
   H2O + 1-phosphatidyl-1D-myo-inositol 3,5-bisphosphate (1-16:1, 2-16:1) → phosphate + 1-phosphatidyl-1D-myo-inositol 3-phosphate (1-16:1, 2-16:1)  (cell envelope)
   Genes: RHTO_02876 or RHTO_02964
   Note: Included by getModelFromHomology

111. PI 3-P phosphatase (1-16:1, 2-16:1), cell envelope, EC 3.1.3.-, 3.1.3.36
   H2O + 1-phosphatidyl-1D-myo-inositol 3-phosphate (1-16:1, 2-16:1) → 1-phosphatidyl-1D-myo-inositol (1-16:1, 2-16:1) + phosphate  (cell envelope)
   Genes: RHTO_02876 or RHTO_02964
   Note: Included by getModelFromHomology

112. phosphatidylinositol 4-kinase (1-16:1, 2-16:1), cell envelope, EC 2.7.1.67
   ATP + 1-phosphatidyl-1D-myo-inositol (1-16:1, 2-16:1) → H+ + ADP + 1-phosphatidyl-1D-myo-inositol 4-phosphate (1-16:1, 2-16:1)  (cell envelope)
   Genes: RHTO_02338 or RHTO_02780 or RHTO_03971
   Note: Included by getModelFromHomology

113. PI 4-P 5-kinase (1-16:1, 2-16:1), cell envelope, EC 2.7.1.68
   ATP + 1-phosphatidyl-1D-myo-inositol 4-phosphate (1-16:1, 2-16:1) → H+ + ADP + 1-phosphatidyl-1D-myo-inositol 4,5-bisphosphate (1-16:1, 2-16:1)  (cell envelope)
   Genes: RHTO_00646
   Note: Included by getModelFromHomology

114. PI 4,5-P2 phosphatase (1-16:1, 2-16:1), cell envelope, EC 3.1.3.-, 3.1.3.36
   1-phosphatidyl-1D-myo-inositol 4,5-bisphosphate (1-16:1, 2-16:1) + H2O → 1-phosphatidyl-1D-myo-inositol 4-phosphate (1-16:1, 2-16:1) + phosphate  (cell envelope)
   Genes: RHTO_02876 or RHTO_02964
   Note: Included by getModelFromHomology

115. PI 4-P phosphatase (1-16:1, 2-16:1), cell envelope, EC 3.1.3.-, 3.1.3.36
   1-phosphatidyl-1D-myo-inositol 4-phosphate (1-16:1, 2-16:1) + H2O → 1-phosphatidyl-1D-myo-inositol (1-16:1, 2-16:1) + phosphate  (cell envelope)
   Genes: RHTO_02876 or RHTO_02964
   Note: Included by getModelFromHomology

116. PI 3,5-P2 phosphatase (1-18:0, 2-16:1), cell envelope, EC 3.1.3.-, 3.1.3.36
   H2O + 1-phosphatidyl-1D-myo-inositol 3,5-bisphosphate (1-18:0, 2-16:1) → phosphate + 1-phosphatidyl-1D-myo-inositol 3-phosphate (1-18:0, 2-16:1)  (cell envelope)
   Genes: RHTO_02876 or RHTO_02964
   Note: Included by getModelFromHomology

117. PI 3-P phosphatase (1-18:0, 2-16:1), cell envelope, EC 3.1.3.-, 3.1.3.36
   H2O + 1-phosphatidyl-1D-myo-inositol 3-phosphate (1-18:0, 2-16:1) → 1-phosphatidyl-1D-myo-inositol (1-18:0, 2-16:1) + phosphate  (cell envelope)
   Genes: RHTO_02876 or RHTO_02964
   Note: Included by getModelFromHomology

118. phosphatidylinositol 4-kinase (1-18:0, 2-16:1), cell envelope, EC 2.7.1.67
   ATP + 1-phosphatidyl-1D-myo-inositol (1-18:0, 2-16:1) → H+ + ADP + 1-phosphatidyl-1D-myo-inositol 4-phosphate (1-18:0, 2-16:1)  (cell envelope)
   Genes: RHTO_02338 or RHTO_02780 or RHTO_03971
   Note: Included by getModelFromHomology

119. PI 4-P 5-kinase (1-18:0, 2-16:1), cell envelope, EC 2.7.1.68
   ATP + 1-phosphatidyl-1D-myo-inositol 4-phosphate (1-18:0, 2-16:1) → H+ + ADP + 1-phosphatidyl-1D-myo-inositol 4,5-bisphosphate (1-18:0, 2-16:1)  (cell envelope)
   Genes: RHTO_00646
   Note: Included by getModelFromHomology

120. PI 4,5-P2 phosphatase (1-18:0, 2-16:1), cell envelope, EC 3.1.3.-, 3.1.3.36
   1-phosphatidyl-1D-myo-inositol 4,5-bisphosphate (1-18:0, 2-16:1) + H2O → 1-phosphatidyl-1D-myo-inositol 4-phosphate (1-18:0, 2-16:1) + phosphate  (cell envelope)
   Genes: RHTO_02876 or RHTO_02964
   Note: Included by getModelFromHomology

121. PI 4-P phosphatase (1-18:0, 2-16:1), cell envelope, EC 3.1.3.-, 3.1.3.36
   1-phosphatidyl-1D-myo-inositol 4-phosphate (1-18:0, 2-16:1) + H2O → 1-phosphatidyl-1D-myo-inositol (1-18:0, 2-16:1) + phosphate  (cell envelope)
   Genes: RHTO_02876 or RHTO_02964
   Note: Included by getModelFromHomology

122. PI 3,5-P2 phosphatase (1-18:1, 2-16:1), cell envelope, EC 3.1.3.-, 3.1.3.36
   H2O + 1-phosphatidyl-1D-myo-inositol 3,5-bisphosphate (1-18:1, 2-16:1) → phosphate + 1-phosphatidyl-1D-myo-inositol 3-phosphate (1-18:1, 2-16:1)  (cell envelope)
   Genes: RHTO_02876 or RHTO_02964
   Note: Included by getModelFromHomology

123. PI 3-P phosphatase (1-18:1, 2-16:1), cell envelope, EC 3.1.3.-, 3.1.3.36
   H2O + 1-phosphatidyl-1D-myo-inositol 3-phosphate (1-18:1, 2-16:1) → 1-phosphatidyl-1D-myo-inositol (1-18:1, 2-16:1) + phosphate  (cell envelope)
   Genes: RHTO_02876 or RHTO_02964
   Note: Included by getModelFromHomology

124. phosphatidylinositol 4-kinase (1-18:1, 2-16:1), cell envelope, EC 2.7.1.67
   ATP + 1-phosphatidyl-1D-myo-inositol (1-18:1, 2-16:1) → H+ + ADP + 1-phosphatidyl-1D-myo-inositol 4-phosphate (1-18:1, 2-16:1)  (cell envelope)
   Genes: RHTO_02338 or RHTO_02780 or RHTO_03971
   Note: Included by getModelFromHomology

125. PI 4-P 5-kinase (1-18:1, 2-16:1), cell envelope, EC 2.7.1.68
   ATP + 1-phosphatidyl-1D-myo-inositol 4-phosphate (1-18:1, 2-16:1) → H+ + ADP + 1-phosphatidyl-1D-myo-inositol 4,5-bisphosphate (1-18:1, 2-16:1)  (cell envelope)
   Genes: RHTO_00646
   Note: Included by getModelFromHomology

126. PI 4,5-P2 phosphatase (1-18:1, 2-16:1), cell envelope, EC 3.1.3.-, 3.1.3.36
   1-phosphatidyl-1D-myo-inositol 4,5-bisphosphate (1-18:1, 2-16:1) + H2O → 1-phosphatidyl-1D-myo-inositol 4-phosphate (1-18:1, 2-16:1) + phosphate  (cell envelope)
   Genes: RHTO_02876 or RHTO_02964
   Note: Included by getModelFromHomology

127. PI 4-P phosphatase (1-18:1, 2-16:1), cell envelope, EC 3.1.3.-, 3.1.3.36
   1-phosphatidyl-1D-myo-inositol 4-phosphate (1-18:1, 2-16:1) + H2O → 1-phosphatidyl-1D-myo-inositol (1-18:1, 2-16:1) + phosphate  (cell envelope)
   Genes: RHTO_02876 or RHTO_02964
   Note: Included by getModelFromHomology

128. PI 3,5-P2 phosphatase (1-16:0, 2-18:1), cell envelope, EC 3.1.3.-, 3.1.3.36
   H2O + 1-phosphatidyl-1D-myo-inositol 3,5-bisphosphate (1-16:0, 2-18:1) → phosphate + 1-phosphatidyl-1D-myo-inositol 3-phosphate (1-16:0, 2-18:1)  (cell envelope)
   Genes: RHTO_02876 or RHTO_02964
   Note: Included by getModelFromHomology

129. PI 3-P phosphatase (1-16:0, 2-18:1), cell envelope, EC 3.1.3.-, 3.1.3.36
   H2O + 1-phosphatidyl-1D-myo-inositol 3-phosphate (1-16:0, 2-18:1) → 1-phosphatidyl-1D-myo-inositol (1-16:0, 2-18:1) + phosphate  (cell envelope)
   Genes: RHTO_02876 or RHTO_02964
   Note: Included by getModelFromHomology

130. phosphatidylinositol 4-kinase (1-16:0, 2-18:1), cell envelope, EC 2.7.1.67
   ATP + 1-phosphatidyl-1D-myo-inositol (1-16:0, 2-18:1) → H+ + ADP + 1-phosphatidyl-1D-myo-inositol 4-phosphate (1-16:0, 2-18:1)  (cell envelope)
   Genes: RHTO_02338 or RHTO_02780 or RHTO_03971
   Note: Included by getModelFromHomology

131. PI 4-P 5-kinase (1-16:0, 2-18:1), cell envelope, EC 2.7.1.68
   ATP + 1-phosphatidyl-1D-myo-inositol 4-phosphate (1-16:0, 2-18:1) → H+ + ADP + 1-phosphatidyl-1D-myo-inositol 4,5-bisphosphate (1-16:0, 2-18:1)  (cell envelope)
   Genes: RHTO_00646
   Note: Included by getModelFromHomology

132. PI 4,5-P2 phosphatase (1-16:0, 2-18:1), cell envelope, EC 3.1.3.-, 3.1.3.36
   1-phosphatidyl-1D-myo-inositol 4,5-bisphosphate (1-16:0, 2-18:1) + H2O → 1-phosphatidyl-1D-myo-inositol 4-phosphate (1-16:0, 2-18:1) + phosphate  (cell envelope)
   Genes: RHTO_02876 or RHTO_02964
   Note: Included by getModelFromHomology

133. PI 4-P phosphatase (1-16:0, 2-18:1), cell envelope, EC 3.1.3.-, 3.1.3.36
   1-phosphatidyl-1D-myo-inositol 4-phosphate (1-16:0, 2-18:1) + H2O → 1-phosphatidyl-1D-myo-inositol (1-16:0, 2-18:1) + phosphate  (cell envelope)
   Genes: RHTO_02876 or RHTO_02964
   Note: Included by getModelFromHomology

134. PI 3,5-P2 phosphatase (1-16:1, 2-18:1), cell envelope, EC 3.1.3.-, 3.1.3.36
   H2O + 1-phosphatidyl-1D-myo-inositol 3,5-bisphosphate (1-16:1, 2-18:1) → phosphate + 1-phosphatidyl-1D-myo-inositol 3-phosphate (1-16:1, 2-18:1)  (cell envelope)
   Genes: RHTO_02876 or RHTO_02964
   Note: Included by getModelFromHomology

135. PI 3-P phosphatase (1-16:1, 2-18:1), cell envelope, EC 3.1.3.-, 3.1.3.36
   H2O + 1-phosphatidyl-1D-myo-inositol 3-phosphate (1-16:1, 2-18:1) → 1-phosphatidyl-1D-myo-inositol (1-16:1, 2-18:1) + phosphate  (cell envelope)
   Genes: RHTO_02876 or RHTO_02964
   Note: Included by getModelFromHomology

136. phosphatidylinositol 4-kinase (1-16:1, 2-18:1), cell envelope, EC 2.7.1.67
   ATP + 1-phosphatidyl-1D-myo-inositol (1-16:1, 2-18:1) → H+ + ADP + 1-phosphatidyl-1D-myo-inositol 4-phosphate (1-16:1, 2-18:1)  (cell envelope)
   Genes: RHTO_02338 or RHTO_02780 or RHTO_03971
   Note: Included by getModelFromHomology

137. PI 4-P 5-kinase (1-16:1, 2-18:1), cell envelope, EC 2.7.1.68
   ATP + 1-phosphatidyl-1D-myo-inositol 4-phosphate (1-16:1, 2-18:1) → H+ + ADP + 1-phosphatidyl-1D-myo-inositol 4,5-bisphosphate (1-16:1, 2-18:1)  (cell envelope)
   Genes: RHTO_00646
   Note: Included by getModelFromHomology

138. PI 4,5-P2 phosphatase (1-16:1, 2-18:1), cell envelope, EC 3.1.3.-, 3.1.3.36
   1-phosphatidyl-1D-myo-inositol 4,5-bisphosphate (1-16:1, 2-18:1) + H2O → 1-phosphatidyl-1D-myo-inositol 4-phosphate (1-16:1, 2-18:1) + phosphate  (cell envelope)
   Genes: RHTO_02876 or RHTO_02964
   Note: Included by getModelFromHomology

139. PI 4-P phosphatase (1-16:1, 2-18:1), cell envelope, EC 3.1.3.-, 3.1.3.36
   1-phosphatidyl-1D-myo-inositol 4-phosphate (1-16:1, 2-18:1) + H2O → 1-phosphatidyl-1D-myo-inositol (1-16:1, 2-18:1) + phosphate  (cell envelope)
   Genes: RHTO_02876 or RHTO_02964
   Note: Included by getModelFromHomology

140. PI 3,5-P2 phosphatase (1-18:0, 2-18:1), cell envelope, EC 3.1.3.-, 3.1.3.36
   H2O + 1-phosphatidyl-1D-myo-inositol 3,5-bisphosphate (1-18:0, 2-18:1) → phosphate + 1-phosphatidyl-1D-myo-inositol 3-phosphate (1-18:0, 2-18:1)  (cell envelope)
   Genes: RHTO_02876 or RHTO_02964
   Note: Included by getModelFromHomology

141. PI 3-P phosphatase (1-18:0, 2-18:1), cell envelope, EC 3.1.3.-, 3.1.3.36
   H2O + 1-phosphatidyl-1D-myo-inositol 3-phosphate (1-18:0, 2-18:1) → 1-phosphatidyl-1D-myo-inositol (1-18:0, 2-18:1) + phosphate  (cell envelope)
   Genes: RHTO_02876 or RHTO_02964
   Note: Included by getModelFromHomology

142. phosphatidylinositol 4-kinase (1-18:0, 2-18:1), cell envelope, EC 2.7.1.67
   ATP + 1-phosphatidyl-1D-myo-inositol (1-18:0, 2-18:1) → H+ + ADP + 1-phosphatidyl-1D-myo-inositol 4-phosphate (1-18:0, 2-18:1)  (cell envelope)
   Genes: RHTO_02338 or RHTO_02780 or RHTO_03971
   Note: Included by getModelFromHomology

143. PI 4-P 5-kinase (1-18:0, 2-18:1), cell envelope, EC 2.7.1.68
   ATP + 1-phosphatidyl-1D-myo-inositol 4-phosphate (1-18:0, 2-18:1) → H+ + ADP + 1-phosphatidyl-1D-myo-inositol 4,5-bisphosphate (1-18:0, 2-18:1)  (cell envelope)
   Genes: RHTO_00646
   Note: Included by getModelFromHomology

144. PI 4,5-P2 phosphatase (1-18:0, 2-18:1), cell envelope, EC 3.1.3.-, 3.1.3.36
   1-phosphatidyl-1D-myo-inositol 4,5-bisphosphate (1-18:0, 2-18:1) + H2O → 1-phosphatidyl-1D-myo-inositol 4-phosphate (1-18:0, 2-18:1) + phosphate  (cell envelope)
   Genes: RHTO_02876 or RHTO_02964
   Note: Included by getModelFromHomology

145. PI 4-P phosphatase (1-18:0, 2-18:1), cell envelope, EC 3.1.3.-, 3.1.3.36
   1-phosphatidyl-1D-myo-inositol 4-phosphate (1-18:0, 2-18:1) + H2O → 1-phosphatidyl-1D-myo-inositol (1-18:0, 2-18:1) + phosphate  (cell envelope)
   Genes: RHTO_02876 or RHTO_02964
   Note: Included by getModelFromHomology

146. PI 3,5-P2 phosphatase (1-18:1, 2-18:1), cell envelope, EC 3.1.3.-, 3.1.3.36
   H2O + 1-phosphatidyl-1D-myo-inositol 3,5-bisphosphate (1-18:1, 2-18:1) → phosphate + 1-phosphatidyl-1D-myo-inositol 3-phosphate (1-18:1, 2-18:1)  (cell envelope)
   Genes: RHTO_02876 or RHTO_02964
   Note: Included by getModelFromHomology

147. PI 3-P phosphatase (1-18:1, 2-18:1), cell envelope, EC 3.1.3.-, 3.1.3.36
   H2O + 1-phosphatidyl-1D-myo-inositol 3-phosphate (1-18:1, 2-18:1) → 1-phosphatidyl-1D-myo-inositol (1-18:1, 2-18:1) + phosphate  (cell envelope)
   Genes: RHTO_02876 or RHTO_02964
   Note: Included by getModelFromHomology

148. phosphatidylinositol 4-kinase (1-18:1, 2-18:1), cell envelope, EC 2.7.1.67
   ATP + 1-phosphatidyl-1D-myo-inositol (1-18:1, 2-18:1) → H+ + ADP + 1-phosphatidyl-1D-myo-inositol 4-phosphate (1-18:1, 2-18:1)  (cell envelope)
   Genes: RHTO_02338 or RHTO_02780 or RHTO_03971
   Note: Included by getModelFromHomology

149. PI 4-P 5-kinase (1-18:1, 2-18:1), cell envelope, EC 2.7.1.68
   ATP + 1-phosphatidyl-1D-myo-inositol 4-phosphate (1-18:1, 2-18:1) → H+ + ADP + 1-phosphatidyl-1D-myo-inositol 4,5-bisphosphate (1-18:1, 2-18:1)  (cell envelope)
   Genes: RHTO_00646
   Note: Included by getModelFromHomology

150. PI 4,5-P2 phosphatase (1-18:1, 2-18:1), cell envelope, EC 3.1.3.-, 3.1.3.36
   1-phosphatidyl-1D-myo-inositol 4,5-bisphosphate (1-18:1, 2-18:1) + H2O → 1-phosphatidyl-1D-myo-inositol 4-phosphate (1-18:1, 2-18:1) + phosphate  (cell envelope)
   Genes: RHTO_02876 or RHTO_02964
   Note: Included by getModelFromHomology

151. PI 4-P phosphatase (1-18:1, 2-18:1), cell envelope, EC 3.1.3.-, 3.1.3.36
   1-phosphatidyl-1D-myo-inositol 4-phosphate (1-18:1, 2-18:1) + H2O → 1-phosphatidyl-1D-myo-inositol (1-18:1, 2-18:1) + phosphate  (cell envelope)
   Genes: RHTO_02876 or RHTO_02964
   Note: Included by getModelFromHomology

152. PI 3,5-P2 phosphatase (1-16:0, 2-16:1), cytoplasm, EC 3.1.3.-, 3.1.3.36
   H2O + 1-phosphatidyl-1D-myo-inositol 3,5-bisphosphate (1-16:0, 2-16:1) → phosphate + 1-phosphatidyl-1D-myo-inositol 3-phosphate (1-16:0, 2-16:1)  (cytoplasm)
   Genes: RHTO_02876 or RHTO_02964
   Note: Included by getModelFromHomology

153. PI 3-P phosphatase (1-16:0, 2-16:1), cytoplasm, EC 3.1.3.-, 3.1.3.36, 3.1.3.64
   H2O + 1-phosphatidyl-1D-myo-inositol 3-phosphate (1-16:0, 2-16:1) → phosphate + 1-phosphatidyl-1D-myo-inositol (1-16:0, 2-16:1)  (cytoplasm)
   Genes: RHTO_02876 or RHTO_02964 or RHTO_07005
   Note: Included by getModelFromHomology

154. PI 3,5-P2 phosphatase (1-16:1, 2-16:1), cytoplasm, EC 3.1.3.-, 3.1.3.36
   H2O + 1-phosphatidyl-1D-myo-inositol 3,5-bisphosphate (1-16:1, 2-16:1) → phosphate + 1-phosphatidyl-1D-myo-inositol 3-phosphate (1-16:1, 2-16:1)  (cytoplasm)
   Genes: RHTO_02876 or RHTO_02964
   Note: Included by getModelFromHomology

155. PI 3-P phosphatase (1-16:1, 2-16:1), cytoplasm, EC 3.1.3.-, 3.1.3.36, 3.1.3.64
   H2O + 1-phosphatidyl-1D-myo-inositol 3-phosphate (1-16:1, 2-16:1) → phosphate + 1-phosphatidyl-1D-myo-inositol (1-16:1, 2-16:1)  (cytoplasm)
   Genes: RHTO_02876 or RHTO_02964 or RHTO_07005
   Note: Included by getModelFromHomology

156. PI 3,5-P2 phosphatase (1-18:0, 2-16:1), cytoplasm, EC 3.1.3.-, 3.1.3.36
   H2O + 1-phosphatidyl-1D-myo-inositol 3,5-bisphosphate (1-18:0, 2-16:1) → phosphate + 1-phosphatidyl-1D-myo-inositol 3-phosphate (1-18:0, 2-16:1)  (cytoplasm)
   Genes: RHTO_02876 or RHTO_02964
   Note: Included by getModelFromHomology

157. PI 3-P phosphatase (1-18:0, 2-16:1), cytoplasm, EC 3.1.3.-, 3.1.3.36, 3.1.3.64
   H2O + 1-phosphatidyl-1D-myo-inositol 3-phosphate (1-18:0, 2-16:1) → phosphate + 1-phosphatidyl-1D-myo-inositol (1-18:0, 2-16:1)  (cytoplasm)
   Genes: RHTO_02876 or RHTO_02964 or RHTO_07005
   Note: Included by getModelFromHomology

158. PI 3,5-P2 phosphatase (1-18:1, 2-16:1), cytoplasm, EC 3.1.3.-, 3.1.3.36
   H2O + 1-phosphatidyl-1D-myo-inositol 3,5-bisphosphate (1-18:1, 2-16:1) → phosphate + 1-phosphatidyl-1D-myo-inositol 3-phosphate (1-18:1, 2-16:1)  (cytoplasm)
   Genes: RHTO_02876 or RHTO_02964
   Note: Included by getModelFromHomology

159. PI 3-P phosphatase (1-18:1, 2-16:1), cytoplasm, EC 3.1.3.-, 3.1.3.36, 3.1.3.64
   H2O + 1-phosphatidyl-1D-myo-inositol 3-phosphate (1-18:1, 2-16:1) → phosphate + 1-phosphatidyl-1D-myo-inositol (1-18:1, 2-16:1)  (cytoplasm)
   Genes: RHTO_02876 or RHTO_02964 or RHTO_07005
   Note: Included by getModelFromHomology

160. PI 3,5-P2 phosphatase (1-16:0, 2-18:1), cytoplasm, EC 3.1.3.-, 3.1.3.36
   H2O + 1-phosphatidyl-1D-myo-inositol 3,5-bisphosphate (1-16:0, 2-18:1) → phosphate + 1-phosphatidyl-1D-myo-inositol 3-phosphate (1-16:0, 2-18:1)  (cytoplasm)
   Genes: RHTO_02876 or RHTO_02964
   Note: Included by getModelFromHomology

161. PI 3-P phosphatase (1-16:0, 2-18:1), cytoplasm, EC 3.1.3.-, 3.1.3.36, 3.1.3.64
   H2O + 1-phosphatidyl-1D-myo-inositol 3-phosphate (1-16:0, 2-18:1) → phosphate + 1-phosphatidyl-1D-myo-inositol (1-16:0, 2-18:1)  (cytoplasm)
   Genes: RHTO_02876 or RHTO_02964 or RHTO_07005
   Note: Included by getModelFromHomology

162. PI 3,5-P2 phosphatase (1-16:1, 2-18:1), cytoplasm, EC 3.1.3.-, 3.1.3.36
   H2O + 1-phosphatidyl-1D-myo-inositol 3,5-bisphosphate (1-16:1, 2-18:1) → phosphate + 1-phosphatidyl-1D-myo-inositol 3-phosphate (1-16:1, 2-18:1)  (cytoplasm)
   Genes: RHTO_02876 or RHTO_02964
   Note: Included by getModelFromHomology

163. PI 3-P phosphatase (1-16:1, 2-18:1), cytoplasm, EC 3.1.3.-, 3.1.3.36, 3.1.3.64
   H2O + 1-phosphatidyl-1D-myo-inositol 3-phosphate (1-16:1, 2-18:1) → phosphate + 1-phosphatidyl-1D-myo-inositol (1-16:1, 2-18:1)  (cytoplasm)
   Genes: RHTO_02876 or RHTO_02964 or RHTO_07005
   Note: Included by getModelFromHomology

164. PI 3,5-P2 phosphatase (1-18:0, 2-18:1), cytoplasm, EC 3.1.3.-, 3.1.3.36
   H2O + 1-phosphatidyl-1D-myo-inositol 3,5-bisphosphate (1-18:0, 2-18:1) → phosphate + 1-phosphatidyl-1D-myo-inositol 3-phosphate (1-18:0, 2-18:1)  (cytoplasm)
   Genes: RHTO_02876 or RHTO_02964
   Note: Included by getModelFromHomology

165. PI 3-P phosphatase (1-18:0, 2-18:1), cytoplasm, EC 3.1.3.-, 3.1.3.36, 3.1.3.64
   H2O + 1-phosphatidyl-1D-myo-inositol 3-phosphate (1-18:0, 2-18:1) → phosphate + 1-phosphatidyl-1D-myo-inositol (1-18:0, 2-18:1)  (cytoplasm)
   Genes: RHTO_02876 or RHTO_02964 or RHTO_07005
   Note: Included by getModelFromHomology

166. PI 3,5-P2 phosphatase (1-18:1, 2-18:1), cytoplasm, EC 3.1.3.-, 3.1.3.36
   H2O + 1-phosphatidyl-1D-myo-inositol 3,5-bisphosphate (1-18:1, 2-18:1) → phosphate + 1-phosphatidyl-1D-myo-inositol 3-phosphate (1-18:1, 2-18:1)  (cytoplasm)
   Genes: RHTO_02876 or RHTO_02964
   Note: Included by getModelFromHomology

167. PI 3-P phosphatase (1-18:1, 2-18:1), cytoplasm, EC 3.1.3.-, 3.1.3.36, 3.1.3.64
   H2O + 1-phosphatidyl-1D-myo-inositol 3-phosphate (1-18:1, 2-18:1) → phosphate + 1-phosphatidyl-1D-myo-inositol (1-18:1, 2-18:1)  (cytoplasm)
   Genes: RHTO_02876 or RHTO_02964 or RHTO_07005
   Note: Included by getModelFromHomology

168. PI 4,5-P2 phosphatase (1-16:0, 2-16:1), cytoplasm, EC 3.1.3.-, 3.1.3.36
   H2O + 1-phosphatidyl-1D-myo-inositol 4,5-bisphosphate (1-16:0, 2-16:1) → phosphate + 1-phosphatidyl-1D-myo-inositol 4-phosphate (1-16:0, 2-16:1)  (cytoplasm)
   Genes: RHTO_02876 or RHTO_02964
   Note: Included by getModelFromHomology

169. PI 4-P phosphatase (1-16:0, 2-16:1), cytoplasm, EC 3.1.3.-, 3.1.3.36
   H2O + 1-phosphatidyl-1D-myo-inositol 4-phosphate (1-16:0, 2-16:1) → phosphate + 1-phosphatidyl-1D-myo-inositol (1-16:0, 2-16:1)  (cytoplasm)
   Genes: RHTO_02876 or RHTO_02964
   Note: Included by getModelFromHomology

170. PI 4,5-P2 phosphatase (1-16:1, 2-16:1), cytoplasm, EC 3.1.3.-, 3.1.3.36
   H2O + 1-phosphatidyl-1D-myo-inositol 4,5-bisphosphate (1-16:1, 2-16:1) → phosphate + 1-phosphatidyl-1D-myo-inositol 4-phosphate (1-16:1, 2-16:1)  (cytoplasm)
   Genes: RHTO_02876 or RHTO_02964
   Note: Included by getModelFromHomology

171. PI 4-P phosphatase (1-16:1, 2-16:1), cytoplasm, EC 3.1.3.-, 3.1.3.36
   H2O + 1-phosphatidyl-1D-myo-inositol 4-phosphate (1-16:1, 2-16:1) → phosphate + 1-phosphatidyl-1D-myo-inositol (1-16:1, 2-16:1)  (cytoplasm)
   Genes: RHTO_02876 or RHTO_02964
   Note: Included by getModelFromHomology

172. PI 4,5-P2 phosphatase (1-18:0, 2-16:1), cytoplasm, EC 3.1.3.-, 3.1.3.36
   H2O + 1-phosphatidyl-1D-myo-inositol 4,5-bisphosphate (1-18:0, 2-16:1) → phosphate + 1-phosphatidyl-1D-myo-inositol 4-phosphate (1-18:0, 2-16:1)  (cytoplasm)
   Genes: RHTO_02876 or RHTO_02964
   Note: Included by getModelFromHomology

173. PI 4-P phosphatase (1-18:0, 2-16:1), cytoplasm, EC 3.1.3.-, 3.1.3.36
   H2O + 1-phosphatidyl-1D-myo-inositol 4-phosphate (1-18:0, 2-16:1) → phosphate + 1-phosphatidyl-1D-myo-inositol (1-18:0, 2-16:1)  (cytoplasm)
   Genes: RHTO_02876 or RHTO_02964
   Note: Included by getModelFromHomology

174. PI 4,5-P2 phosphatase (1-18:1, 2-16:1), cytoplasm, EC 3.1.3.-, 3.1.3.36
   H2O + 1-phosphatidyl-1D-myo-inositol 4,5-bisphosphate (1-18:1, 2-16:1) → phosphate + 1-phosphatidyl-1D-myo-inositol 4-phosphate (1-18:1, 2-16:1)  (cytoplasm)
   Genes: RHTO_02876 or RHTO_02964
   Note: Included by getModelFromHomology

175. PI 4-P phosphatase (1-18:1, 2-16:1), cytoplasm, EC 3.1.3.-, 3.1.3.36
   H2O + 1-phosphatidyl-1D-myo-inositol 4-phosphate (1-18:1, 2-16:1) → phosphate + 1-phosphatidyl-1D-myo-inositol (1-18:1, 2-16:1)  (cytoplasm)
   Genes: RHTO_02876 or RHTO_02964
   Note: Included by getModelFromHomology

176. PI 4,5-P2 phosphatase (1-16:0, 2-18:1), cytoplasm, EC 3.1.3.-, 3.1.3.36
   H2O + 1-phosphatidyl-1D-myo-inositol 4,5-bisphosphate (1-16:0, 2-18:1) → phosphate + 1-phosphatidyl-1D-myo-inositol 4-phosphate (1-16:0, 2-18:1)  (cytoplasm)
   Genes: RHTO_02876 or RHTO_02964
   Note: Included by getModelFromHomology

177. PI 4-P phosphatase (1-16:0, 2-18:1), cytoplasm, EC 3.1.3.-, 3.1.3.36
   H2O + 1-phosphatidyl-1D-myo-inositol 4-phosphate (1-16:0, 2-18:1) → phosphate + 1-phosphatidyl-1D-myo-inositol (1-16:0, 2-18:1)  (cytoplasm)
   Genes: RHTO_02876 or RHTO_02964
   Note: Included by getModelFromHomology

178. PI 4,5-P2 phosphatase (1-16:1, 2-18:1), cytoplasm, EC 3.1.3.-, 3.1.3.36
   H2O + 1-phosphatidyl-1D-myo-inositol 4,5-bisphosphate (1-16:1, 2-18:1) → phosphate + 1-phosphatidyl-1D-myo-inositol 4-phosphate (1-16:1, 2-18:1)  (cytoplasm)
   Genes: RHTO_02876 or RHTO_02964
   Note: Included by getModelFromHomology

179. PI 4-P phosphatase (1-16:1, 2-18:1), cytoplasm, EC 3.1.3.-, 3.1.3.36
   H2O + 1-phosphatidyl-1D-myo-inositol 4-phosphate (1-16:1, 2-18:1) → phosphate + 1-phosphatidyl-1D-myo-inositol (1-16:1, 2-18:1)  (cytoplasm)
   Genes: RHTO_02876 or RHTO_02964
   Note: Included by getModelFromHomology

180. PI 4,5-P2 phosphatase (1-18:0, 2-18:1), cytoplasm, EC 3.1.3.-, 3.1.3.36
   H2O + 1-phosphatidyl-1D-myo-inositol 4,5-bisphosphate (1-18:0, 2-18:1) → phosphate + 1-phosphatidyl-1D-myo-inositol 4-phosphate (1-18:0, 2-18:1)  (cytoplasm)
   Genes: RHTO_02876 or RHTO_02964
   Note: Included by getModelFromHomology

181. PI 4-P phosphatase (1-18:0, 2-18:1), cytoplasm, EC 3.1.3.-, 3.1.3.36
   H2O + 1-phosphatidyl-1D-myo-inositol 4-phosphate (1-18:0, 2-18:1) → phosphate + 1-phosphatidyl-1D-myo-inositol (1-18:0, 2-18:1)  (cytoplasm)
   Genes: RHTO_02876 or RHTO_02964
   Note: Included by getModelFromHomology

182. PI 4,5-P2 phosphatase (1-18:1, 2-18:1), cytoplasm, EC 3.1.3.-, 3.1.3.36
   H2O + 1-phosphatidyl-1D-myo-inositol 4,5-bisphosphate (1-18:1, 2-18:1) → phosphate + 1-phosphatidyl-1D-myo-inositol 4-phosphate (1-18:1, 2-18:1)  (cytoplasm)
   Genes: RHTO_02876 or RHTO_02964
   Note: Included by getModelFromHomology

183. PI 4-P phosphatase (1-18:1, 2-18:1), cytoplasm, EC 3.1.3.-, 3.1.3.36
   H2O + 1-phosphatidyl-1D-myo-inositol 4-phosphate (1-18:1, 2-18:1) → phosphate + 1-phosphatidyl-1D-myo-inositol (1-18:1, 2-18:1)  (cytoplasm)
   Genes: RHTO_02876 or RHTO_02964
   Note: Included by getModelFromHomology

184. PI 4,5-P2 phosphatase (1-16:0, 2-16:1), ER membrane, EC 3.1.3.36
   H2O + 1-phosphatidyl-1D-myo-inositol 4,5-bisphosphate (1-16:0, 2-16:1) → phosphate + 1-phosphatidyl-1D-myo-inositol 4-phosphate (1-16:0, 2-16:1)  (endoplasmic reticulum membrane)
   Genes: RHTO_03165
   Note: Included by getModelFromHomology

185. PI 4-P phosphatase (1-16:0, 2-16:1), ER membrane, EC 3.1.3.-
   H2O + 1-phosphatidyl-1D-myo-inositol 4-phosphate (1-16:0, 2-16:1) → phosphate + 1-phosphatidyl-1D-myo-inositol (1-16:0, 2-16:1)  (endoplasmic reticulum membrane)
   Genes: RHTO_03093 or RHTO_06596
   Note: Included by getModelFromHomology

186. PI 4,5-P2 phosphatase (1-16:1, 2-16:1), ER membrane, EC 3.1.3.36
   H2O + 1-phosphatidyl-1D-myo-inositol 4,5-bisphosphate (1-16:1, 2-16:1) → phosphate + 1-phosphatidyl-1D-myo-inositol 4-phosphate (1-16:1, 2-16:1)  (endoplasmic reticulum membrane)
   Genes: RHTO_03165
   Note: Included by getModelFromHomology

187. PI 4-P phosphatase (1-16:1, 2-16:1), ER membrane, EC 3.1.3.-
   H2O + 1-phosphatidyl-1D-myo-inositol 4-phosphate (1-16:1, 2-16:1) → phosphate + 1-phosphatidyl-1D-myo-inositol (1-16:1, 2-16:1)  (endoplasmic reticulum membrane)
   Genes: RHTO_03093 or RHTO_06596
   Note: Included by getModelFromHomology

188. PI 4,5-P2 phosphatase (1-18:0, 2-16:1), ER membrane, EC 3.1.3.36
   H2O + 1-phosphatidyl-1D-myo-inositol 4,5-bisphosphate (1-18:0, 2-16:1) → phosphate + 1-phosphatidyl-1D-myo-inositol 4-phosphate (1-18:0, 2-16:1)  (endoplasmic reticulum membrane)
   Genes: RHTO_03165
   Note: Included by getModelFromHomology

189. PI 4-P phosphatase (1-18:0, 2-16:1), ER membrane, EC 3.1.3.-
   H2O + 1-phosphatidyl-1D-myo-inositol 4-phosphate (1-18:0, 2-16:1) → phosphate + 1-phosphatidyl-1D-myo-inositol (1-18:0, 2-16:1)  (endoplasmic reticulum membrane)
   Genes: RHTO_03093 or RHTO_06596
   Note: Included by getModelFromHomology

190. PI 4,5-P2 phosphatase (1-18:1, 2-16:1), ER membrane, EC 3.1.3.36
   H2O + 1-phosphatidyl-1D-myo-inositol 4,5-bisphosphate (1-18:1, 2-16:1) → phosphate + 1-phosphatidyl-1D-myo-inositol 4-phosphate (1-18:1, 2-16:1)  (endoplasmic reticulum membrane)
   Genes: RHTO_03165
   Note: Included by getModelFromHomology

191. PI 4-P phosphatase (1-18:1, 2-16:1), ER membrane, EC 3.1.3.-
   H2O + 1-phosphatidyl-1D-myo-inositol 4-phosphate (1-18:1, 2-16:1) → phosphate + 1-phosphatidyl-1D-myo-inositol (1-18:1, 2-16:1)  (endoplasmic reticulum membrane)
   Genes: RHTO_03093 or RHTO_06596
   Note: Included by getModelFromHomology

192. PI 4,5-P2 phosphatase (1-16:0, 2-18:1), ER membrane, EC 3.1.3.36
   H2O + 1-phosphatidyl-1D-myo-inositol 4,5-bisphosphate (1-16:0, 2-18:1) → phosphate + 1-phosphatidyl-1D-myo-inositol 4-phosphate (1-16:0, 2-18:1)  (endoplasmic reticulum membrane)
   Genes: RHTO_03165
   Note: Included by getModelFromHomology

193. PI 4-P phosphatase (1-16:0, 2-18:1), ER membrane, EC 3.1.3.-
   H2O + 1-phosphatidyl-1D-myo-inositol 4-phosphate (1-16:0, 2-18:1) → phosphate + 1-phosphatidyl-1D-myo-inositol (1-16:0, 2-18:1)  (endoplasmic reticulum membrane)
   Genes: RHTO_03093 or RHTO_06596
   Note: Included by getModelFromHomology

194. PI 4,5-P2 phosphatase (1-16:1, 2-18:1), ER membrane, EC 3.1.3.36
   H2O + 1-phosphatidyl-1D-myo-inositol 4,5-bisphosphate (1-16:1, 2-18:1) → phosphate + 1-phosphatidyl-1D-myo-inositol 4-phosphate (1-16:1, 2-18:1)  (endoplasmic reticulum membrane)
   Genes: RHTO_03165
   Note: Included by getModelFromHomology

195. PI 4-P phosphatase (1-16:1, 2-18:1), ER membrane, EC 3.1.3.-
   H2O + 1-phosphatidyl-1D-myo-inositol 4-phosphate (1-16:1, 2-18:1) → phosphate + 1-phosphatidyl-1D-myo-inositol (1-16:1, 2-18:1)  (endoplasmic reticulum membrane)
   Genes: RHTO_03093 or RHTO_06596
   Note: Included by getModelFromHomology

196. PI 4,5-P2 phosphatase (1-18:0, 2-18:1), ER membrane, EC 3.1.3.36
   H2O + 1-phosphatidyl-1D-myo-inositol 4,5-bisphosphate (1-18:0, 2-18:1) → phosphate + 1-phosphatidyl-1D-myo-inositol 4-phosphate (1-18:0, 2-18:1)  (endoplasmic reticulum membrane)
   Genes: RHTO_03165
   Note: Included by getModelFromHomology

197. PI 4-P phosphatase (1-18:0, 2-18:1), ER membrane, EC 3.1.3.-
   H2O + 1-phosphatidyl-1D-myo-inositol 4-phosphate (1-18:0, 2-18:1) → phosphate + 1-phosphatidyl-1D-myo-inositol (1-18:0, 2-18:1)  (endoplasmic reticulum membrane)
   Genes: RHTO_03093 or RHTO_06596
   Note: Included by getModelFromHomology

198. PI 4,5-P2 phosphatase (1-18:1, 2-18:1), ER membrane, EC 3.1.3.36
   H2O + 1-phosphatidyl-1D-myo-inositol 4,5-bisphosphate (1-18:1, 2-18:1) → phosphate + 1-phosphatidyl-1D-myo-inositol 4-phosphate (1-18:1, 2-18:1)  (endoplasmic reticulum membrane)
   Genes: RHTO_03165
   Note: Included by getModelFromHomology

199. PI 4-P phosphatase (1-18:1, 2-18:1), ER membrane, EC 3.1.3.-
   H2O + 1-phosphatidyl-1D-myo-inositol 4-phosphate (1-18:1, 2-18:1) → phosphate + 1-phosphatidyl-1D-myo-inositol (1-18:1, 2-18:1)  (endoplasmic reticulum membrane)
   Genes: RHTO_03093 or RHTO_06596
   Note: Included by getModelFromHomology